Pyridoxal 5'-phosphate salvage in Pseudomonas pohangensis

Class: Cofactor metabolism. Proteins placed by automatic annotation (unreviewed entries).

Sub-pathway: pyridoxal 5'-phosphate from pyridoxine 5'-phosphate
Step 1 of 1: pyridoxal 5'-phosphate synthase (EC 1.4.3.5). Genes: pdxH (SAMN05216296_2297, A0A1H2GHM6)
  pyridoxine 5'-phosphate + O2 = pyridoxal 5'-phosphate + H2O2 [RHEA:15149]
  pyridoxamine 5'-phosphate + O2 + H2O = pyridoxal 5'-phosphate + H2O2 + NH4(+) [RHEA:15817]
